Protein homeostasis > ubiquitin-proteasome system > ubiquitin-fold protein conjugation > ubiquitin conjugation (ubiquitylation) > ubiquitin-ligase E3 activities > RING-domain E3 ligase activities > RING-H2-class ligase activities > ubiquitin protein ligase (BRIZ)
Brassica rapa, MapMan bin assignment (PLAZA 5.0)

Identifier: 19.2.2.1.4.3.3.4
Parent bin: Protein homeostasis > ubiquitin-proteasome system > ubiquitin-fold protein conjugation > ubiquitin conjugation (ubiquitylation) > ubiquitin-ligase E3 activities > RING-domain E3 ligase activities > RING-H2-class ligase activities

Genes assigned to this bin (2):
- BraA02t07336Z
- BraA06t25941Z
